Pathway: Lysine degradation - Alkalihalobacillus phoenicis
KEGG pathway aphe00310
Organism: Alkalihalobacillus phoenicis (Prokaryotes > Bacteria > Bacilli > Alkalihalobacillus)
Derived from the reference map by orthology, which does not show that the pathway is active here.
Only part of this genome's gene assignments is listed here.
Class: Metabolism > Amino acid metabolism

Reactions
Enzyme N6-(dihydrolipoyl)lysine => Enzyme N6-(lipoyl)lysine. Enzyme N6-(dihydrolipoyl)lysine + NAD+ <=> Enzyme N6-(lipoyl)lysine + NADH + H+ (R07618, EC 1.8.1.4). Catalysed by dihydrolipoyl dehydrogenase: lpdA (AA0017_04770).
